Selenocysteinyl-tRNA(Sec) biosynthesis in Rhodosalinus halophilus

Class: Aminoacyl-tRNA biosynthesis. Proteins placed by automatic annotation (unreviewed entries).

Sub-pathway: L-seryl-tRNA(Sec) from L-serine and tRNA(Sec)
Step 1 of 1: serine--tRNA ligase (EC 6.1.1.11). Genes: serS (DRV85_02100, A0A365UDV6)
  tRNA(Ser) + L-serine + ATP = L-seryl-tRNA(Ser) + AMP + diphosphate + H(+) [RHEA:12292]
  tRNA(Sec) + L-serine + ATP = L-seryl-tRNA(Sec) + AMP + diphosphate + H(+) [RHEA:42580]
